Propanoyl-CoA degradation in Falsochrobactrum shanghaiense

Class: Metabolic intermediate metabolism. Proteins placed by automatic annotation (unreviewed entries).

Sub-pathway: succinyl-CoA from propanoyl-CoA
Step 1 of 3: propionyl-CoA carboxylase (EC 6.4.1.3). Genes: DKP76_08450 (A0A316JAL1)
  propanoyl-CoA + hydrogencarbonate + ATP = (S)-methylmalonyl-CoA + ADP + phosphate + H(+) [RHEA:23720]
